Rubisco shunt in Fucus serratus
Subsystem of 16bestgem Fucus serratus MALE, a genome-scale metabolic model of Fucus serratus. It holds 10 reactions and 41 genes.

1. 2-Phospho-D-glycerate hydro-lyase (2PGADEHYDRAT-RXN)
   2-phospho-D-glycerate ⇌ phosphoenolpyruvate + H2O  (cytosol)
   Genes: (F_serratus_M_contig61_16826_1) or (F_serratus_M_contig470_14143_1) or (F_serratus_M_contig927_20651_1) or (F_serratus_M_contig201_6053_1)

2. ATP:pyruvate O2-phosphotransferase (PEPDEPHOS-RXN)
   H+ + phosphoenolpyruvate + ADP → pyruvate + ATP  (cytosol)
   Genes: (F_serratus_M_contig78_19041_1) or (F_serratus_M_contig1294_2165_1) or (F_serratus_M_contig470_14142_1) or (F_serratus_M_contig213_6602_1)

3. 2-Phospho-D-glycerate 2,3-phosphomutase (3PGAREARR-RXN)
   2-phospho-D-glycerate ⇌ 3-phospho-D-glycerate  (cytosol)
   Genes: (F_serratus_M_contig12_1545_1 and F_serratus_M_contig847_19848_1) or (F_serratus_M_contig12_1545_1) or (F_serratus_M_contig513_15061_1) or (F_serratus_M_contig495_14664_1) or (F_serratus_M_contig23_7223_1) or (F_serratus_M_contig2298_7178_1) or (F_serratus_M_contig418_12913_1) or (F_serratus_M_contig1247_1872_1) or (F_serratus_M_contig5075_14965_1) or (F_serratus_M_contig786_19121_1) or (F_serratus_M_contig3503_11248_1)

4. Sedoheptulose-7-phosphate:D-glyceraldehyde-3-phosphate (1TRANSKETO-RXN)
   D-sedoheptulose 7-phosphate + D-glyceraldehyde 3-phosphate ⇌ D-ribose 5-phosphate + D-xylulose 5-phosphate  (cytosol)
   Genes: (F_serratus_M_contig1563_3774_1) or (F_serratus_M_contig5399_15519_1) or (F_serratus_M_contig1904_5467_1) or (F_serratus_M_contig1553_3731_1) or (F_serratus_M_contig1563_3776_1) or (F_serratus_M_contig560_15899_1)

5. D-Ribose-5-phosphate ketol-isomerase (RIB5PISOM-RXN)
   D-ribose 5-phosphate ⇌ D-ribulose 5-phosphate  (cytosol)
   Genes: (F_serratus_M_contig90_20397_1) or (F_serratus_M_contig234_7391_1 and F_serratus_M_contig950_20866_1) or (F_serratus_M_contig234_7391_1) or (F_serratus_M_contig950_20866_1) or (F_serratus_M_contig309_9984_1)

6. ATP:D-ribulose-5-phosphate 1-phosphotransferase (PHOSPHORIBULOKINASE-RXN)
   D-ribulose 5-phosphate + ATP ⇌ H+ + D-ribulose-1,5-bisphosphate + ADP  (cytosol)
   Genes: F_serratus_M_contig367_11676_1

7. D-Ribulose 1,5-bisphosphate carboxy-lyase (dimerizing) (RIBULOSE-BISPHOSPHATE-CARBOXYLASE-RXN)
   D-ribulose-1,5-bisphosphate + CO2 + H2O → 2 3-phospho-D-glycerate + 2 H+  (cytosol)
   Genes: (F_serratus_M_contig1376_2739_1) or (F_serratus_M_contig5185_15177_1) or (F_serratus_M_contig169_4449_1 and F_serratus_M_contig4687_14085_1) or (F_serratus_M_contig449_13628_1)

8. D-Ribulose-5-phosphate 3-epimerase (RIBULP3EPIM-RXN)
   D-ribulose 5-phosphate ⇌ D-xylulose 5-phosphate  (cytosol)
   Genes: (F_serratus_M_contig367_11678_1) or (F_serratus_M_contig1059_582_1 and F_serratus_M_contig172_4614_1) or (F_serratus_M_contig169_4455_1) or (F_serratus_M_contig1059_582_1 and F_serratus_M_contig172_4614_1 and F_serratus_M_contig367_11678_1)

9. D-Fructose 6-phosphate:D-glyceraldehyde-3-phosphate glycolaldehyde transferase (2TRANSKETO-RXN)
   D-erythrose 4-phosphate + D-xylulose 5-phosphate ⇌ β-D-fructofuranose 6-phosphate + D-glyceraldehyde 3-phosphate  (cytosol)
   Genes: (F_serratus_M_contig1563_3774_1) or (F_serratus_M_contig1904_5467_1) or (F_serratus_M_contig5399_15519_1) or (F_serratus_M_contig1553_3731_1) or (F_serratus_M_contig560_15899_1) or (F_serratus_M_contig1563_3776_1)

10. Sedoheptulose-7-phosphate:D-glyceraldehyde-3-phosphate (TRANSALDOL-RXN)
   D-sedoheptulose 7-phosphate + D-glyceraldehyde 3-phosphate ⇌ β-D-fructofuranose 6-phosphate + D-erythrose 4-phosphate  (cytosol)
   Genes: (F_serratus_M_contig784_19092_1 and F_serratus_M_contig4366_13363_1) or (F_serratus_M_contig4366_13363_1) or (F_serratus_M_contig784_19092_1)

Genes: F_serratus_M_contig1563_3774_1, F_serratus_M_contig5399_15519_1, F_serratus_M_contig1904_5467_1, F_serratus_M_contig1553_3731_1, F_serratus_M_contig1563_3776_1, F_serratus_M_contig560_15899_1, F_serratus_M_contig61_16826_1, F_serratus_M_contig470_14143_1, F_serratus_M_contig927_20651_1, F_serratus_M_contig201_6053_1, F_serratus_M_contig12_1545_1, F_serratus_M_contig847_19848_1, F_serratus_M_contig513_15061_1, F_serratus_M_contig495_14664_1, F_serratus_M_contig23_7223_1, F_serratus_M_contig2298_7178_1, F_serratus_M_contig418_12913_1, F_serratus_M_contig1247_1872_1, F_serratus_M_contig5075_14965_1, F_serratus_M_contig786_19121_1, F_serratus_M_contig3503_11248_1, F_serratus_M_contig78_19041_1, F_serratus_M_contig1294_2165_1, F_serratus_M_contig470_14142_1, F_serratus_M_contig213_6602_1, F_serratus_M_contig367_11676_1, F_serratus_M_contig90_20397_1, F_serratus_M_contig234_7391_1, F_serratus_M_contig950_20866_1, F_serratus_M_contig309_9984_1, F_serratus_M_contig1376_2739_1, F_serratus_M_contig5185_15177_1, F_serratus_M_contig169_4449_1, F_serratus_M_contig4687_14085_1, F_serratus_M_contig449_13628_1, F_serratus_M_contig367_11678_1, F_serratus_M_contig1059_582_1, F_serratus_M_contig172_4614_1, F_serratus_M_contig169_4455_1, F_serratus_M_contig784_19092_1, F_serratus_M_contig4366_13363_1